Organism: Cnuibacter physcomitrellae. Proteins placed by automatic annotation (unreviewed entries).

Sub-pathway: IMP from hypoxanthine
Step 1 of 1: hypoxanthine phosphoribosyltransferase (EC 2.4.2.8). Genes: B5808_04140 (A0A1X9LH39)
  GMP + diphosphate = guanine + 5-phospho-alpha-D-ribose 1-diphosphate [RHEA:25424]
  IMP + diphosphate = hypoxanthine + 5-phospho-alpha-D-ribose 1-diphosphate [RHEA:17973]

Pathway: IMP biosynthesis via salvage pathway (purine metabolism) in Cnuibacter physcomitrellae.
